Fatty acid beta-oxidation in Marinomonas mediterranea MMB-1

Class: Lipid metabolism. Proteins placed by automatic annotation (unreviewed entries).

Member: acetyl-CoA C-acyltransferase (EC 2.3.1.16). Genes: fadA (Marme_2898, F2K008)
  an acyl-CoA + acetyl-CoA = a 3-oxoacyl-CoA + CoA [RHEA:21564]
Member: 3-hydroxyacyl-CoA dehydrogenase (EC 1.1.1.35). Genes: Marme_2899 (F2K009)
  a (3S)-3-hydroxyacyl-CoA + NAD(+) = a 3-oxoacyl-CoA + NADH + H(+) [RHEA:22432]
Other members. Genes: Marme_2603 (F2JWS1)
